Pathway: Homologous recombination - Clostridioides difficile 630
KEGG pathway pdc03440
Organism: Clostridioides difficile 630 (Prokaryotes > Bacteria > Clostridia > Clostridioides)
Derived from the reference map by orthology, which does not show that the pathway is active here.
Class: Genetic Information Processing > Replication and repair

Genes
  recJ (CDIF630_03009): single-stranded-DNA-specific exonuclease [K07462; EC 3.1.-.-]
  CDIF630_03222: putative phage single-strand DNA-binding protein [K03111]
  ssb2 (CDIF630_03991): single-stranded DNA-binding protein [K03111]
  recF (CDIF630_00004): DNA replication and repair protein RecF [K03629]
  recO (CDIF630_02678): DNA repair protein RecO [K03584]
  recR (CDIF630_00032): recombination protein RecR [K06187]
  recA (CDIF630_01484): protein RecA (Recombinase a) [K03553]
  polA (CDIF630_01275): DNA polymerase I (POLI) [K02335; EC 2.7.7.7]
  ruvA (CDIF630_03071): holliday junction ATP-dependent DNA helicase RuvA [K03550]
  ruvB (CDIF630_03070): holliday junction ATP-dependent DNA helicase RuvB [K03551; EC 5.6.2.4]
  ruvC (CDIF630_03072): crossover junction endodeoxyribonuclease RuvC [K01159; EC 3.1.21.10]
  recG (CDIF630_02811): ATP-dependent DNA helicase RecG [K03655; EC 5.6.2.4]
  yrrC (CDIF630_00249): ATP-dependent RecD-like DNA helicase [K03581; EC 3.1.11.5]
  dnaE (CDIF630_03701): DNA polymerase III DnaE subunit alpha [K02337; EC 2.7.7.7]
  polC (CDIF630_01460): DNA polymerase III PolC-type [K03763; EC 2.7.7.7]
  dnaN (CDIF630_00002): DNA polymerase III subunit beta [K02338; EC 2.7.7.7]
  dnaX (CDIF630_00030): DNA polymerase III subunit gamma / tau [K02343; EC 2.7.7.7]
  yqeN (CDIF630_02720): putative DNA polymerase III, delta subunit [K02340; EC 2.7.7.7]
  CDIF630_03864: DNA polymerase III, delta prime subunit [K02341; EC 2.7.7.7]
  dnaQ (CDIF630_02636): DNA polymerase III, epsilon subunit [K02342; EC 2.7.7.7]
  priA (CDIF630_02839): primosomal protein n' [K04066; EC 5.6.2.4]
